One subsystem of 2508708.3 (emmamglass/ProbioticsAndWomensHealth), a genome-scale metabolic model of Lactobacillus mulieris: 6 reactions and 7 genes.
The model file names no subsystems; reactions are grouped by the subsystem or pathway that their identifiers have in BiGG, VMH, KEGG or MetaCyc, so a group may be only a fragment of its pathway.
The model names genes by KEGG entries, such as lje:BUE77_06330. These are probably homologs, not this organism's own genes.

1. nitrosobenzene:NADP+ oxidoreductase, EC 1.7.1.-
   Nitrobenzol + NADPH + H+ ⇌ Nitrosobenzene + H2O + NADP  (cytosol)
   Genes: ag:AAK26512

2. hydroxylaminobenzene:NADP+ oxidoreductase, EC 1.7.1.-
   NADPH + H+ + Nitrosobenzene ⇌ N-Hydroxyarylamine + NADP  (cytosol)
   Genes: ag:AAK26512

3. Benzoyl phosphate phosphohydrolase, EC 3.6.1.7
   Benzoyl phosphate + H2O → Benzoate + Phosphate + H+  (cytosol)
   Genes: lje:BUE77_06330

4. 4-Nitrophenylphosphatase, EC 3.1.3.1, 3.1.3.2, 3.1.3.41
   4-Nitrophenyl phosphate + H2O ⇌ PNP + Phosphate  (cytosol)
   Genes: brs:S23_45840 or lje:BUE77_06915

5. vanillin:NAD oxidoreductase, EC 1.2.1.67
   Vanillin + H2O + NAD ⇌ Vanillate + NADH + 2 H+  (cytosol)
   Genes: pstg:E8M01_18255

6. Acylamide aminohydrolase, EC 3.5.1.4
   Benzamide + H2O → NH3 + Benzoate  (cytosol)
   Genes: vei:Veis_0353 or lagg:B0E33_10030

Genes: ag:AAK26512, lje:BUE77_06330, brs:S23_45840, lje:BUE77_06915, pstg:E8M01_18255, vei:Veis_0353, lagg:B0E33_10030

Subsystem: Aminobenzoate degradation